A KEGG organism pathway
Organism: Billgrantia diversa (Prokaryotes > Bacteria > other Gammaproteobacteria > Billgrantia)
The steps and any description are KEGG's general ones. This genome's genes are matched to them by orthology.

Reaction sequence 1
(1) L-Serine <=> O-Acetyl-L-serine. L-Serine + Acetyl-CoA <=> O-Acetyl-L-serine + CoA (R00586, EC 2.3.1.30). Catalysed by serine O-acetyltransferase: cysE (HNO52_17505).
(2) O-Acetyl-L-serine + Hydrogen sulfide => L-Cysteine. O-Acetyl-L-serine + Hydrogen sulfide <=> L-Cysteine + Acetate (R00897, EC 2.5.1.47). Catalysed by cysteine synthase: cysK (HNO52_08780).

Reaction sequence 2 (genes listed for only part of it)
(1) L-Aspartate => 4-Phospho-L-aspartate. ATP + L-Aspartate <=> ADP + 4-Phospho-L-aspartate (R00480, EC 2.7.2.4). Catalysed by aspartate kinase: HNO52_02895, HNO52_19760.
(2) 4-Phospho-L-aspartate => L-Aspartate 4-semialdehyde. L-Aspartate 4-semialdehyde + Orthophosphate + NADP+ <=> 4-Phospho-L-aspartate + NADPH + H+ (R02291, EC 1.2.1.11). Catalysed by aspartate-semialdehyde dehydrogenase: asd (HNO52_12655).
(3) L-Aspartate 4-semialdehyde <=> L-Homoserine. L-Homoserine + NAD+ <=> L-Aspartate 4-semialdehyde + NADH + H+ (R01773, EC 1.1.1.3). Catalysed by homoserine dehydrogenase: HNO52_02330. Alternatively: L-Homoserine + NADP+ <=> L-Aspartate 4-semialdehyde + NADPH + H+ (R01775, EC 1.1.1.3). Catalysed by homoserine dehydrogenase: HNO52_02330.
(4) L-Homoserine <=> O-Succinyl-L-homoserine. Succinyl-CoA + L-Homoserine <=> CoA + O-Succinyl-L-homoserine (R01777, EC 2.3.1.46). Catalysed by homoserine O-acetyltransferase/O-succinyltransferase: HNO52_18605, HNO52_19495.
(5) O-Succinyl-L-homoserine => L-Cystathionine. Reaction R03260. No gene is listed for this step.
(6) From the product of step 3: L-Homoserine => O-Phospho-L-homoserine. Reaction R01771. No gene is listed for this step.
(7) O-Phospho-L-homoserine => L-Cystathionine. Reaction R13363. No gene is listed for this step.
(8) L-Cystathionine => L-Homocysteine. L-Cystathionine + H2O <=> L-Homocysteine + Ammonia + Pyruvate (R01286, EC 4.4.1.13). Catalysed by cysteine-S-conjugate beta-lyase: HNO52_01890.
(9) L-Homocysteine => L-Methionine. 5-Methyltetrahydrofolate + L-Homocysteine <=> Tetrahydrofolate + L-Methionine (R00946, EC 2.1.1.13). Catalysed by 5-methyltetrahydrofolate--homocysteine methyltransferase: metH (HNO52_10320). Alternatively: 5-Methyltetrahydropteroyltri-L-glutamate + L-Homocysteine <=> Tetrahydropteroyltri-L-glutamate + L-Methionine (R04405, EC 2.1.1.14). Catalysed by 5-methyltetrahydropteroyltriglutamate--homocysteine methyltransferase: metE (HNO52_17810).

Reaction sequence 3 (genes listed for only part of it)
(1) L-Methionine => S-Adenosyl-L-methionine. Orthophosphate + Diphosphate + S-Adenosyl-L-methionine <=> ATP + L-Methionine + H2O (R00177, EC 2.5.1.6). Catalysed by S-adenosylmethionine synthetase: HNO52_01645.
(2) S-Adenosyl-L-methionine => S-Adenosyl-L-homocysteine. Reaction R10404. No gene is listed for this step.
(3) S-Adenosyl-L-homocysteine => S-Ribosyl-L-homocysteine. S-Adenosyl-L-homocysteine + H2O <=> S-Ribosyl-L-homocysteine + Adenine (R00194, EC 3.2.2.9). Catalysed by adenosylhomocysteine nucleosidase: mtnN (HNO52_09795), HNO52_16805.
(4) S-Ribosyl-L-homocysteine => L-Homocysteine. S-Ribosyl-L-homocysteine <=> (S)-4,5-Dihydroxypentane-2,3-dione + L-Homocysteine (R01291, EC 4.4.1.21). Catalysed by S-ribosylhomocysteine lyase: HNO52_09800.
(5) L-Homocysteine => L-Cystathionine. Reaction R10305. No gene is listed for this step.
(6) L-Cystathionine <=> L-Cysteine. Reaction R01001. No gene is listed for this step.

Further reactions
- 5'-Methylthioadenosine => 5-Methylthio-D-ribose. 5'-Methylthioadenosine + H2O <=> Adenine + 5-Methylthio-D-ribose (R01401, EC 3.2.2.9). Catalysed by adenosylhomocysteine nucleosidase: mtnN, HNO52_16805.
- 5'-Methylthioadenosine => S-Methyl-5-thio-D-ribose 1-phosphate. 5'-Methylthioadenosine + Orthophosphate <=> Adenine + S-Methyl-5-thio-D-ribose 1-phosphate (R01402, EC 2.4.2.28). Catalysed by purine-nucleoside/S-methyl-5'-thioadenosine phosphorylase / adenosine deaminase: pgeF (HNO52_18540).
- S-Adenosyl-L-homocysteine => L-Homocysteine. S-Adenosyl-L-homocysteine + H2O <=> Adenosine + L-Homocysteine (R00192, EC 3.13.2.1). Catalysed by adenosylhomocysteinase: HNO52_01655.
- L-Homoserine => O-Acetyl-L-homoserine. Acetyl-CoA + L-Homoserine <=> CoA + O-Acetyl-L-homoserine (R01776, EC 2.3.1.31). Catalysed by homoserine O-acetyltransferase/O-succinyltransferase: HNO52_18605, HNO52_19495.
- 2-Oxobutanoate <=> (S)-2-Aminobutanoate. (S)-2-Aminobutanoate + 2-Oxoglutarate <=> 2-Oxobutanoate + L-Glutamate (R10991, EC 2.6.1.42). Catalysed by branched-chain amino acid aminotransferase: HNO52_08905, HNO52_17745.
- (S)-2-Aminobutanoate => gamma-L-Glutamyl-L-2-aminobutyrate. ATP + L-Glutamate + (S)-2-Aminobutanoate <=> ADP + Orthophosphate + gamma-L-Glutamyl-L-2-aminobutyrate (R10993, EC 6.3.2.2). Catalysed by glutamate---cysteine ligase: HNO52_15105.
- gamma-L-Glutamyl-L-2-aminobutyrate => Ophthalmate. ATP + gamma-L-Glutamyl-L-2-aminobutyrate + Glycine <=> ADP + Orthophosphate + Ophthalmate (R10994, EC 6.3.2.3). Catalysed by glutathione synthase: gshB (HNO52_00240).
- O-Succinyl-L-homoserine => L-Homocysteine. O-Succinyl-L-homoserine + Hydrogen sulfide <=> L-Homocysteine + Succinate (R01288, EC 2.5.1.-). Catalysed by O-succinylhomoserine sulfhydrylase: HNO52_12600.
- L-Cysteine <=> Pyruvate. L-Cysteine + H2O <=> Hydrogen sulfide + Pyruvate + Ammonia (R00782, EC 4.4.1.13). Catalysed by cysteine-S-conjugate beta-lyase: HNO52_01890.
- 3-Sulfino-L-alanine => 3-Sulfinylpyruvate. 3-Sulfino-L-alanine + 2-Oxoglutarate <=> 3-Sulfinylpyruvate + L-Glutamate (R02619, EC 2.6.1.1). Catalysed by aspartate aminotransferase: HNO52_12555.
- Mercaptopyruvate => Pyruvate. Mercaptopyruvate + Thioredoxin <=> Hydrogen sulfide + Pyruvate + Thioredoxin disulfide (R03105, EC 2.8.1.2). Catalysed by thiosulfate/3-mercaptopyruvate sulfurtransferase: HNO52_07870, HNO52_14715, HNO52_15670.
- L-Cysteine <=> Mercaptopyruvate. L-Cysteine + 2-Oxoglutarate <=> Mercaptopyruvate + Glutamate (R00896, EC 2.6.1.1). Catalysed by aspartate aminotransferase: HNO52_12555.
- L-Cysteate <=> 3-Sulfopyruvate. L-Cysteate + 2-Oxoglutarate <=> 3-Sulfopyruvate + L-Glutamate (R02433, EC 2.6.1.1). Catalysed by aspartate aminotransferase: HNO52_12555.
- L-Cysteine <=> D-Cysteine (R00903, EC 5.1.1.10). Catalysed by amino-acid racemase: HNO52_03590.
- L-Cystine => Thiocysteine. L-Cystine + H2O <=> Pyruvate + Ammonia + Thiocysteine (R02408, EC 4.4.1.13). Catalysed by cysteine-S-conjugate beta-lyase: HNO52_01890.
- L-Serine => Dehydroalanine. L-Serine <=> Dehydroalanine + H2O (R00590, EC 4.3.1.17). Catalysed by L-serine dehydratase: HNO52_04800.
- O-Phospho-L-serine <=> 3-Phosphonooxypyruvate. O-Phospho-L-serine + 2-Oxoglutarate <=> 3-Phosphonooxypyruvate + L-Glutamate (R04173, EC 2.6.1.52). Catalysed by phosphoserine aminotransferase: serC (HNO52_11795).
- 3-Phosphonooxypyruvate <=> 3-Phospho-D-glycerate. 3-Phospho-D-glycerate + NAD+ <=> 3-Phosphonooxypyruvate + NADH + H+ (R01513, EC 1.1.1.95). Catalysed by D-3-phosphoglycerate dehydrogenase / 2-oxoglutarate reductase: serA (HNO52_00445).
- O-Phospho-L-serine => L-Cysteine. O-Phospho-L-serine + Hydrogen sulfide <=> L-Cysteine + Orthophosphate (R07274, EC 2.5.1.47). Catalysed by cysteine synthase: cysK.
- O-Acetyl-L-serine => S-Sulfo-L-cysteine. O-Acetyl-L-serine + Thiosulfate <=> S-Sulfo-L-cysteine + Acetate (R03132, EC 2.5.1.144). Catalysed by S-sulfo-L-cysteine synthase (O-acetyl-L-serine-dependent): cysM (HNO52_08110).
- L-Methionine S-oxide => L-Methionine. L-Methionine + Thioredoxin disulfide + H2O <=> L-Methionine S-oxide + Thioredoxin (R02025, EC 1.8.4.14). Catalysed by L-methionine (R)-S-oxide reductase: HNO52_09185.
- (2R)-3-Sulfolactate <=> 3-Sulfopyruvate. (2R)-3-Sulfolactate + NAD+ <=> 3-Sulfopyruvate + NADH + H+ (R07136, EC 1.1.1.37). Catalysed by malate dehydrogenase: HNO52_15010.

Name of this pathway: Cysteine and methionine metabolism - Billgrantia diversa
KEGG pathway hamc00270
Class: Metabolism > Amino acid metabolism

Modules complete in this genome
- Cysteine biosynthesis, serine => cysteine (M00021)
